One subsystem of Path2Models BMID000000141261, a genome-scale metabolic model of Drosophila grimshawi: 4 reactions and 7 genes.
The model assigns no subsystems; reactions are grouped by the KEGG pathway of their KEGG reaction, so a group may be only a fragment of its pathway. Arrows are two-way because the pipeline did not curate directions.

reaction | equation | compartment | EC | gene rule | PMID
alpha-N-Acetyl-D-galactosaminide N-acetylgalactosaminohydrolase | H2O + N-acetyl-alpha-D-galactosaminyl-(1->3)-N-acetyl-beta-D-galactosaminyl-(1->3)-alpha-D-galactosyl-(1->4)-beta-D-galactosyl-(1->4)-beta-D-glucosyl-(1<->1)-ceramide <-> N-acetyl-D-galactosamine + N-acetyl-beta-D-galactosaminyl-(1->3)-alpha-D-galactosyl-(1->4)-beta-D-galactosyl-(1->4)-beta-D-glucosyl-(1<->1)-ceramide | intracellular | 3.2.1.49 | LOC6567052 | -
Trihexosylceramide N-acetylhexosaminohydrolase | H2O + N-acetyl-beta-D-galactosaminyl-(1->3)-alpha-D-galactosyl-(1->4)-beta-D-galactosyl-(1->4)-beta-D-glucosyl-(1<->1)-ceramide <-> N-acetyl-D-galactosamine + alpha-D-galactosyl-(1->4)-beta-D-galactosyl-(1->4)-D-glucosyl-(1<->1)-ceramide | intracellular | 3.2.1.52 | Hexo1 or LOC6559494 or Hexo2 | -
UDP-galactose:lactosylceramide 4II-alpha-D-galactosyltransferase | lactosyl-N-acylsphingosine + UDP-alpha-D-galactose <-> H(+) + UDP + alpha-D-galactosyl-(1->4)-beta-D-galactosyl-(1->4)-D-glucosyl-(1<->1)-ceramide | intracellular | 2.4.1.228 | LOC6562021 or LOC6566713 | -
Trihexosylceramide galactohydrolase | lactosyl-N-acylsphingosine + D-galactopyranose <-> H2O + alpha-D-galactosyl-(1->4)-beta-D-galactosyl-(1->4)-D-glucosyl-(1<->1)-ceramide | intracellular | 3.2.1.22, 3.2.1.47 | LOC6561314 | -

Subsystem: Glycosphingolipid biosynthesis - globo series